Methionine Metabolism in Paenibacillus macerans 8244
Subsystem of EMBL GEMs Paenibacillus macerans 8244, a genome-scale metabolic model of Paenibacillus macerans 8244. It holds 20 reactions and 15 genes.
The model file names no subsystems; reactions are grouped by the subsystem or pathway that their identifiers have in BiGG, VMH, KEGG or MetaCyc, so a group may be only a fragment of its pathway.

- Acetyl-CoA + L-Homoserine <=> CoA + O Acetyl L homoserine in the cytosol. Homoserine O trans acetylase (EC 2.3.1.31), encoded by DYE26_RS28265 [WP_036619692_1] or metA [WP_036624880_1] or DYE26_RS19420 [WP_036628857_1].
- Hydrogen sulfide + O Acetyl L homoserine => Acetate + H+ + L-Homocysteine in the cytosol. O acetylhomoserine  thiol  lyase (EC 2.5.1.49), encoded by DYE26_RS28265 [WP_036619692_1] or DYE26_RS14255 [WP_036624879_1].
- S-Adenosyl-L-homocysteine + H2O <=> Adenosine + L-Homocysteine in the cytosol. Adenosylhomocysteinase (EC 3.3.1.1), encoded by DYE26_RS00755 [WP_036621382_1].
- S-Adenosyl-L-methionine + L-Homocysteine => S-Adenosyl-L-homocysteine + H+ + L-Methionine in the cytosol. Homocysteine S-methyltransferase (EC 2.1.1.10), encoded by DYE26_RS01425 [WP_036621597_1].
- S-Adenosyl-L-homocysteine + H2O => Adenine + S-Ribosyl-L-homocysteine in the cytosol. S-adenosylhomocysteine nucleosidase (EC 3.2.2.9), encoded by DYE26_RS01275 [WP_036621532_1] or DYE26_RS10945 [WP_036624066_1].
- S-Ribosyl-L-homocysteine => 4,5-dihydroxy-2,3-pentanedione + L-Homocysteine in the cytosol. S-ribosylhomocysteine cleavage enzyme (EC 4.4.1.21), encoded by DYE26_RS10960 [WP_036624069_1].
- 4,5-dihydroxy-2,3-pentanedione => H2O + 4-hydroxy-5-methyl-3(2H)-furanone in the cytosol. 4,5-dihydroxy-2,3-pentanedione cyclization (spontaneous), spontaneous (no gene).
- 5-Methyltetrahydrofolate + L-Homocysteine => H+ + L-Methionine + 5,6,7,8-Tetrahydrofolate in the cytosol. Methionine synthase (EC 2.1.1.13), encoded by metH [WP_036623125_1] or metE [WP_036624036_1].
- ATP + H2O + L-Methionine => S-Adenosyl-L-methionine + Phosphate + Diphosphate in the cytosol. Methionine adenosyltransferase (EC 2.5.1.6), encoded by metK [WP_036619286_1].
- S-Adenosyl-L-methionine + Cytosine <=> S-Adenosyl-L-homocysteine + H+ + 5-Methylcytosine in the cytosol. Cytosine 5 methyltransferase (EC 2.1.1.37), no gene assigned.
- H2O + L-Methionine => 2-Oxobutanoate + Ammonium + Methanethiol in the cytosol. Methionine g lyase (EC 4.4.1.11), encoded by DYE26_RS06850 [WP_036623135_1].
- 5-Methyltetrahydrofolate + L-Homocysteine => L-Methionine + 5,6,7,8-Tetrahydrofolate in the cytosol. METS (EC 2.1.1.13), encoded by metH [WP_036623125_1].
- L-Cysteine + O Acetyl L homoserine => Acetate + L-Cystathionine + H+ in the cytosol. Metb1 (EC 2.5.1.48), encoded by DYE26_RS14255 [WP_036624879_1].
- L-Cystathionine + H2O => 2-Oxobutanoate + L-Cysteine + Ammonium in the cytosol. Cystathionine g lyase (EC 4.4.1.1), encoded by DYE26_RS14255 [WP_036624879_1].
- L-Cysteine + O-Succinyl-L-homoserine => L-Cystathionine + H+ + Succinate in the cytosol. O-succinylhomoserine lyase (L-cysteine) (EC 2.5.1.48), encoded by DYE26_RS28265 [WP_036619692_1] or DYE26_RS14255 [WP_036624879_1].
- L-Cystathionine + H2O => L-Homocysteine + Ammonium + Pyruvate in the cytosol. Cystathionine b-lyase (EC 4.4.1.8), encoded by DYE26_RS06950 [WP_036623162_1] or DYE26_RS14250 [WP_036624878_1] or DYE26_RS14255 [WP_036624879_1].
- L-Homoserine + Succinyl-CoA => CoA + O-Succinyl-L-homoserine in the cytosol. Homoserine O-succinyltransferase (EC 2.3.1.46), encoded by metA [WP_036624880_1].
- Hydrogen sulfide + O-Succinyl-L-homoserine => L-Homocysteine + Succinate in the cytosol. O succinylhomoserine lyase  H2S (EC 2.5.1.-, 2.5.1.48), encoded by DYE26_RS14255 [WP_036624879_1].
- Hydrogen sulfide + O-Succinyl-L-homoserine => H+ + L-Homocysteine + Succinate in the cytosol. O-succinylhomoserine lyase (H2S) (EC 2.5.1.48), encoded by DYE26_RS28265 [WP_036619692_1] or DYE26_RS14255 [WP_036624879_1].
- H2O + O-Succinyl-L-homoserine => 2-Oxobutanoate + H+ + Ammonium + Succinate in the cytosol. O succinylhomoserine lyase  elimination   reversible (EC 4.2.99.9), encoded by DYE26_RS14255 [WP_036624879_1].

Genes: DYE26_RS00755, DYE26_RS01275, DYE26_RS10945, DYE26_RS28265, DYE26_RS14255, DYE26_RS06950, DYE26_RS14250, DYE26_RS01425, metA, DYE26_RS19420, metK, DYE26_RS06850, metH, metE, DYE26_RS10960